L-isoleucine biosynthesis in Stackebrandtia albiflava

Class: Amino-acid biosynthesis. Proteins placed by automatic annotation (unreviewed entries).

Sub-pathway: 2-oxobutanoate from pyruvate
Step 1 of 3: (R)-citramalate synthase (EC 2.3.3.21). Genes: LX16_0352 (A0A562V9X8)
  pyruvate + acetyl-CoA + H2O = (3R)-citramalate + CoA + H(+) [RHEA:19045]

Sub-pathway: L-isoleucine from 2-oxobutanoate
Step 1 of 4: acetolactate synthase (EC 2.2.1.6). Genes: LX16_4765 (A0A562UQT1), LX16_4764 (A0A562UQU5)
  2 pyruvate + H(+) = (2S)-2-acetolactate + CO2 [RHEA:25249]
Step 2 of 4: ketol-acid reductoisomerase (NADP(+)) (EC 1.1.1.86); ketol-acid reductoisomerase [NAD(P)(+)] (EC 1.1.1.383). Genes: ilvC (LX16_4763, A0A562UQT8)
  (2R)-2,3-dihydroxy-3-methylbutanoate + NADP(+) = (2S)-2-acetolactate + NADPH + H(+) [RHEA:22068]
  (2R,3R)-2,3-dihydroxy-3-methylpentanoate + NADP(+) = (S)-2-ethyl-2-hydroxy-3-oxobutanoate + NADPH + H(+) [RHEA:13493]
Step 3 of 4: dihydroxy-acid dehydratase (EC 4.2.1.9). Genes: ilvD (LX16_4768, A0A562UQT2)
  (2R,3R)-2,3-dihydroxy-3-methylpentanoate = (S)-3-methyl-2-oxopentanoate + H2O [RHEA:27694]
  (2R)-2,3-dihydroxy-3-methylbutanoate = 3-methyl-2-oxobutanoate + H2O [RHEA:24809]
Step 4 of 4: branched-chain-amino-acid transaminase (EC 2.6.1.42). Genes: LX16_4744 (A0A562UQS6)
  L-leucine + 2-oxoglutarate = 4-methyl-2-oxopentanoate + L-glutamate [RHEA:18321]
  L-isoleucine + 2-oxoglutarate = (S)-3-methyl-2-oxopentanoate + L-glutamate [RHEA:24801]
  L-valine + 2-oxoglutarate = 3-methyl-2-oxobutanoate + L-glutamate [RHEA:24813]
